Organism: Aspergillus wentii DTO 134E9. Proteins placed by automatic annotation (unreviewed entries).

Sub-pathway: allantoate from (S)-allantoin
Step 1 of 1: allantoinase (EC 3.5.2.5). Genes: ASPWEDRAFT_104588 (A0A1L9RVV2)
  (S)-allantoin + H2O = allantoate + H(+) [RHEA:17029]

Pathway: (S)-allantoin degradation (nitrogen metabolism) in Aspergillus wentii DTO 134E9.
